Organism: Selaginella moellendorffii
Source: MapMan bin assignment (PLAZA 5.0)

Genes assigned to this bin (2):
- SMO340G0048
- SMO351G0498

MapMan bin: External stimuli response > symbiont > arbuscule branching > transcription factor (RAD1)
Identifier: 26.10.2.3
Parent bin: External stimuli response > symbiont > arbuscule branching
